A KEGG organism pathway
Organism: Aspergillus fischeri (Eukaryotes > Fungi > Ascomycetes > Eurotiomycetes)
Genes are placed on KEGG's reference pathway by orthology. The organism may not use every step.

Reaction sequence 1
1. trans,trans-Farnesyl diphosphate => Presqualene diphosphate. 2 trans,trans-Farnesyl diphosphate <=> Diphosphate + Presqualene diphosphate (R00702, EC 2.5.1.21). Catalysed by farnesyl-diphosphate farnesyltransferase: NFIA_113940.
2. Presqualene diphosphate => Squalene. Presqualene diphosphate + NADPH + H+ <=> Diphosphate + Squalene + NADP+ (R02872, EC 2.5.1.21). Catalysed by farnesyl-diphosphate farnesyltransferase: NFIA_113940.
3. Squalene => (S)-2,3-Epoxysqualene. Squalene + Oxygen + [Reduced NADPH---hemoprotein reductase] <=> (S)-2,3-Epoxysqualene + [Oxidized NADPH---hemoprotein reductase] + H2O (R02874, EC 1.14.14.17). Catalysed by squalene monooxygenase: NFIA_079490.
4. (S)-2,3-Epoxysqualene <=> Lanosterol (R03199, EC 5.4.99.7). Catalysed by lanosterol synthase: NFIA_038030, NFIA_104210.
5. Lanosterol => 4,4-Dimethyl-5alpha-cholesta-8,14,24-trien-3beta-ol. Lanosterol + 3 [Reduced NADPH---hemoprotein reductase] + 3 Oxygen <=> 4,4-Dimethyl-5alpha-cholesta-8,14,24-trien-3beta-ol + Formate + 3 [Oxidized NADPH---hemoprotein reductase] + 4 H2O (R05640, EC 1.14.14.154). Catalysed by sterol 14alpha-demethylase: NFIA_024690, NFIA_109350.
6. 4,4-Dimethyl-5alpha-cholesta-8,14,24-trien-3beta-ol => 14-Demethyllanosterol. 14-Demethyllanosterol + NADP+ <=> 4,4-Dimethyl-5alpha-cholesta-8,14,24-trien-3beta-ol + NADPH + H+ (R05639, EC 1.3.1.70). Catalysed by Delta14-sterol reductase: NFIA_019020, NFIA_055040, NFIA_098900.
7. 14-Demethyllanosterol => 4alpha-Methylzymosterol-4-carboxylate. 14-Demethyllanosterol + 6 Ferrocytochrome b5 + 3 Oxygen + 6 H+ <=> 4alpha-Methylzymosterol-4-carboxylate + 6 Ferricytochrome b5 + 4 H2O (R07509, EC 1.14.18.9). Catalysed by methylsterol monooxygenase: NFIA_096140.
8. 4alpha-Methylzymosterol-4-carboxylate => 3-Keto-4-methylzymosterol. 4alpha-Methylzymosterol-4-carboxylate + NADP+ <=> 3-Keto-4-methylzymosterol + NADPH + H+ + CO2 (R07494, EC 1.1.1.170). Catalysed by sterol-4alpha-carboxylate 3-dehydrogenase (decarboxylating): NFIA_090280, NFIA_098940.
9. 3-Keto-4-methylzymosterol => 4alpha-Methylzymosterol. 3-Keto-4-methylzymosterol + NADPH + H+ <=> 4alpha-Methylzymosterol + NADP+ (R07495, EC 1.1.1.270). Catalysed by 3-keto steroid reductase: NFIA_104700.
10. 4alpha-Methylzymosterol => 4alpha-Carboxy-5alpha-cholesta-8,24-dien-3beta-ol. 4alpha-Methylzymosterol + 6 Ferrocytochrome b5 + 3 Oxygen + 6 H+ <=> 4alpha-Carboxy-5alpha-cholesta-8,24-dien-3beta-ol + 6 Ferricytochrome b5 + 4 H2O (R12403, EC 1.14.18.9). Catalysed by methylsterol monooxygenase: NFIA_096140.
11. 4alpha-Carboxy-5alpha-cholesta-8,24-dien-3beta-ol => Zymosterone. 4alpha-Carboxy-5alpha-cholesta-8,24-dien-3beta-ol + NADP+ <=> Zymosterone + NADPH + H+ + CO2 (R12404, EC 1.1.1.170). Catalysed by sterol-4alpha-carboxylate 3-dehydrogenase (decarboxylating): NFIA_090280, NFIA_098940.
12. Zymosterone => Zymosterol. Zymosterone + NADPH + H+ <=> Zymosterol + NADP+ (R12405, EC 1.1.1.270). Catalysed by 3-keto steroid reductase: NFIA_104700.
13. Zymosterol => Fecosterol. S-Adenosyl-L-methionine + Zymosterol <=> S-Adenosyl-L-homocysteine + Fecosterol (R04427, EC 2.1.1.41). Catalysed by sterol 24-C-methyltransferase: NFIA_029790, NFIA_106980.
14. Fecosterol <=> Episterol (R07497). Catalysed by C-8 sterol isomerase: NFIA_020030.
15. Episterol => 5-Dehydroepisterol. Episterol + 2 Ferrocytochrome b5 + Oxygen + 2 H+ <=> 5-Dehydroepisterol + 2 Ferricytochrome b5 + 2 H2O (R07491, EC 1.14.19.20). Catalysed by Delta7-sterol 5-desaturase: NFIA_032490, NFIA_051710, NFIA_094510.
16. 5-Dehydroepisterol => Ergosta-5,7,22,24(28)-tetraen-3beta-ol. 5-Dehydroepisterol + NADPH + H+ + Oxygen <=> Ergosta-5,7,22,24(28)-tetraen-3beta-ol + NADP+ + 2 H2O (R07506, EC 1.14.19.41). Catalysed by sterol 22-desaturase: NFIA_020740.
17. Ergosta-5,7,22,24(28)-tetraen-3beta-ol => Ergosterol. Ergosterol + NADP+ <=> Ergosta-5,7,22,24(28)-tetraen-3beta-ol + NADPH + H+ (R05641, EC 1.3.1.71). Catalysed by Delta24(24(1))-sterol reductase: NFIA_017580, NFIA_072530.
18. Ergosterol => Vitamin D2. Ergosterol + hn <=> Vitamin D2 (R03677). Non-enzymatic.

Reaction sequence 2 (genes listed for only part of it)
1. trans,trans-Farnesyl diphosphate => Presqualene diphosphate. Reaction R00702 (NFIA_113940), as in step 1 of reaction sequence 1.
2. Presqualene diphosphate => Squalene. Reaction R02872 (NFIA_113940), as in step 2 of reaction sequence 1.
3. Squalene => (S)-2,3-Epoxysqualene. Reaction R02874 (NFIA_079490), as in step 3 of reaction sequence 1.
4. (S)-2,3-Epoxysqualene => Lanosterol. Reaction R03199 (NFIA_038030, NFIA_104210), as in step 4 of reaction sequence 1.
5. Lanosterol => 4,4-Dimethyl-5alpha-cholesta-8,14,24-trien-3beta-ol. Reaction R05640 (NFIA_024690, NFIA_109350), as in step 5 of reaction sequence 1.
6. 4,4-Dimethyl-5alpha-cholesta-8,14,24-trien-3beta-ol => 14-Demethyllanosterol. Reaction R05639 (NFIA_019020, NFIA_055040, NFIA_098900), as in step 6 of reaction sequence 1.
7. 14-Demethyllanosterol => 4alpha-Methylzymosterol-4-carboxylate. Reaction R07509 (NFIA_096140), as in step 7 of reaction sequence 1.
8. 4alpha-Methylzymosterol-4-carboxylate => 3-Keto-4-methylzymosterol. Reaction R07494 (NFIA_090280, NFIA_098940), as in step 8 of reaction sequence 1.
9. 3-Keto-4-methylzymosterol => 4alpha-Methylzymosterol. Reaction R07495 (NFIA_104700), as in step 9 of reaction sequence 1.
10. 4alpha-Methylzymosterol => 4alpha-Carboxy-5alpha-cholesta-8,24-dien-3beta-ol. Reaction R12403 (NFIA_096140), as in step 10 of reaction sequence 1.
11. 4alpha-Carboxy-5alpha-cholesta-8,24-dien-3beta-ol => Zymosterone. Reaction R12404 (NFIA_090280, NFIA_098940), as in step 11 of reaction sequence 1.
12. Zymosterone => Zymosterol. Reaction R12405 (NFIA_104700), as in step 12 of reaction sequence 1.
13. Zymosterol <=> 5alpha-Cholest-8-en-3beta-ol. Reaction R07498. No gene is listed for this step.
14. 5alpha-Cholest-8-en-3beta-ol => Lathosterol. Lathosterol <=> 5alpha-Cholest-8-en-3beta-ol (R03353, EC 5.3.3.5). Catalysed by cholestenol Delta-isomerase: NFIA_001440, NFIA_010320.
15. Lathosterol => 7-Dehydrocholesterol. Lathosterol + 2 Ferrocytochrome b5 + Oxygen + 2 H+ <=> 7-Dehydrocholesterol + 2 Ferricytochrome b5 + 2 H2O (R07215, EC 1.14.19.20). Catalysed by Delta7-sterol 5-desaturase: NFIA_032490, NFIA_051710, NFIA_094510.
16. 7-Dehydrocholesterol => Cholesterol. Reaction R01451 or R01456. No gene is listed for this step.

Further reactions
Cycloartenol => 24-Methylidenecycloartanol. Cycloartenol + S-Adenosyl-L-methionine <=> 24-Methylidenecycloartanol + S-Adenosyl-L-homocysteine (R07481, EC 2.1.1.41). Catalysed by sterol 24-C-methyltransferase: NFIA_029790, NFIA_106980.
Obtusifoliol => 4alpha-Methyl-5alpha-ergosta-8,14,24(28)-trien-3beta-ol. Obtusifoliol + 3 [Reduced NADPH---hemoprotein reductase] + 3 Oxygen <=> 4alpha-Methyl-5alpha-ergosta-8,14,24(28)-trien-3beta-ol + Formate + 3 [Oxidized NADPH---hemoprotein reductase] + 4 H2O (R05731, EC 1.14.14.154). Catalysed by sterol 14alpha-demethylase: NFIA_024690, NFIA_109350.
4alpha-Methyl-5alpha-ergosta-8,14,24(28)-trien-3beta-ol => 4alpha-Methylfecosterol. 4alpha-Methyl-5alpha-ergosta-8,14,24(28)-trien-3beta-ol + NADPH + H+ <=> 4alpha-Methylfecosterol + NADP+ (R07483, EC 1.3.1.70). Catalysed by Delta14-sterol reductase: NFIA_019020, NFIA_055040, NFIA_098900.
4alpha-Methylfecosterol <=> 24-Methylenelophenol (R07484, EC 5.3.3.5). Catalysed by cholestenol Delta-isomerase: NFIA_001440, NFIA_010320.
Delta7-Avenasterol => 5-Dehydroavenasterol. Delta7-Avenasterol + 2 Ferrocytochrome b5 + Oxygen + 2 H+ <=> 5-Dehydroavenasterol + 2 Ferricytochrome b5 + 2 H2O (R07486, EC 1.14.19.20). Catalysed by Delta7-sterol 5-desaturase: NFIA_032490, NFIA_051710, NFIA_094510.
Episterol => 5,7,24(28)-Ergostatrienol. Episterol + 2 Ferrocytochrome b5 + Oxygen + 2 H+ <=> 5,7,24(28)-Ergostatrienol + 2 Ferricytochrome b5 + 2 H2O (R07505). Catalysed by Delta7-sterol 5-desaturase: NFIA_032490, NFIA_051710, NFIA_094510.
Lanosterol => 4,4-Dimethyl-5alpha-cholesta-8,14,24-trien-3beta-ol. Lanosterol + 6 Reduced ferredoxin + 6 H+ + 3 Oxygen <=> 4,4-Dimethyl-5alpha-cholesta-8,14,24-trien-3beta-ol + Formate + 6 Oxidized ferredoxin + 4 H2O (R12323, EC 1.14.15.36). Catalysed by sterol 14alpha-demethylase: NFIA_024690, NFIA_109350.
Zymosterol <=> 5alpha-Cholesta-7,24-dien-3beta-ol (R04804, EC 5.3.3.5). Catalysed by cholestenol Delta-isomerase: NFIA_001440, NFIA_010320.
Cholesterol <=> Cholesterol ester. Acyl-CoA + Cholesterol <=> CoA + Cholesterol ester (R01461, EC 2.3.1.26). Catalysed by sterol O-acyltransferase: NFIA_018690.
Cholesterol ester => Cholesterol. Cholesterol ester + H2O <=> Cholesterol + Fatty acid (R01462, EC 3.1.1.13). Catalysed by lysosomal acid lipase/cholesteryl ester hydrolase: NFIA_078350; TAG lipase / steryl ester hydrolase / phospholipase A2 / LPA acyltransferase: NFIA_107730.

Compounds on the reference map, across all species
Cholesterol; trans,trans-Farnesyl diphosphate; Squalene; (S)-2,3-Epoxysqualene; 7-Dehydrocholesterol; Lathosterol; Calcidiol; Calcitriol; Ergosterol; Lanosterol; beta-Sitosterol; Campesterol; Desmosterol; Cycloartenol; Obtusifoliol; Cycloeucalenol; Cholesterol ester; Presqualene diphosphate; 5alpha-Cholest-8-en-3beta-ol; Fecosterol; 4alpha-Methylzymosterol; 7-Dehydrodesmosterol; 14-Demethyllanosterol; 24,25-Dihydrolanosterol; Zymosterol; 5alpha-Cholesta-7,24-dien-3beta-ol; Ergosta-5,7,22,24(28)-tetraen-3beta-ol; Vitamin D2; Stigmasterol; Vitamin D3; Secalciferol; Brassicasterol; Isofucosterol; 24-Methylidenecycloartanol; 4,4-Dimethyl-5alpha-cholesta-8,14,24-trien-3beta-ol; 4alpha-Methyl-5alpha-ergosta-8,14,24(28)-trien-3beta-ol; 24-Methylenelophenol; 24-Ethylidenelophenol; 4alpha-Methylfecosterol; Episterol; 5-Dehydroepisterol; 24-Methylenecholesterol; Delta7-Avenasterol; 5-Dehydroavenasterol; 4alpha-Methylzymosterol-4-carboxylate; 3-Keto-4-methylzymosterol; 4,4-Dimethyl-5alpha-cholesta-8-en-3beta-ol; Calcitetrol; 24-epi-Campesterol; 4alpha-Carboxy-5alpha-cholesta-8,24-dien-3beta-ol; 3beta-Hydroxy-4beta,14alpha-dimethyl-9beta,19-cyclo-5alpha-ergost-24(24(1))-en-4alpha-carboxylate; 3beta-Hydroxyergosta-7,24(24(1))-dien-4alpha-carboxylate; 4alpha-Carboxy-stigmasta-7,24(24(1))-dien-3beta-ol; Cycloeucalenone; Episterone; Avenastenone; Zymosterone

Name of this pathway: Steroid biosynthesis - Aspergillus fischeri
KEGG pathway nfi00100
Class: Metabolism > Lipid metabolism

Modules complete in this genome
Ergocalciferol biosynthesis, FPP => ergosterol/ergocalciferol (M00102)

Related pathways
Terpenoid backbone biosynthesis
